Organism: Lampropedia aestuarii. Proteins placed by automatic annotation (unreviewed entries).

Sub-pathway: UDP-N-acetyl-alpha-D-glucosamine from N-acetyl-alpha-D-glucosamine 1-phosphate
Step 1 of 1: UDP-N-acetylglucosamine diphosphorylase (EC 2.7.7.23); glucosamine-1-phosphate N-acetyltransferase (EC 2.3.1.157). Genes: glmU (E8K88_17055, A0A4S5BMM3)
  N-acetyl-alpha-D-glucosamine 1-phosphate + UTP + H(+) = UDP-N-acetyl-alpha-D-glucosamine + diphosphate [RHEA:13509]
  alpha-D-glucosamine 1-phosphate + acetyl-CoA = N-acetyl-alpha-D-glucosamine 1-phosphate + CoA + H(+) [RHEA:13725]

Pathway: UDP-N-acetyl-alpha-D-glucosamine biosynthesis (nucleotide-sugar biosynthesis) in Lampropedia aestuarii.
